Pathway: beta-Lactam resistance - Leptospira biflexa serovar Patoc Patoc 1 (Paris)
KEGG pathway lbi01501
Organism: Leptospira biflexa serovar Patoc Patoc 1 (Paris) (Prokaryotes > Bacteria > Spirochaetota > Leptospira)
Projected from a reference pathway through KEGG orthologs, so not all of it need apply to this organism.
Class: Human Diseases > Drug resistance: antimicrobial

Interactions and regulation (reference wiring, genes placed by orthology)
- LEPBI_I0971 [bla2] inhibits beta-Lactam antibiotics.
- beta-Lactam antibiotics inhibits mrcA/LEPBI_I1432 [mrcA]/LEPBI_I1010 [mrcA], mrdA and the complex of acrA + LEPBI_I3030 [tolC]/LEPBI_I3390 [oprM].

Genes
- Putative beta-N-acetylhexosaminidase (LEPBI_I0961): putative signal peptide [K01207; EC 3.2.1.52]
- acrA (LEPBI_I3388): Multidrug resistance protein, RND family, putative acriflavine resistance protein A [K03585]
- LEPBI_I3390: Putative ABC-type transport sytem, outer membrane protein [K18139]
- LEPBI_I3030: Conserved hypothetical protein [K12340]
- LEPBI_I1432: Putative Penicillin-binding protein 1A (PBP-1a; PBP1a) [K05366; EC 2.4.99.28, 3.4.16.4]
- LEPBI_I1010: Putative penicillin-binding protein 1A [K05366; EC 2.4.99.28, 3.4.16.4]
- mrcA (LEPBI_I0637): Penicillin-binding protein 1A (PBP-1a; PBP1a) [K05366; EC 2.4.99.28, 3.4.16.4]
- mrdA (LEPBI_I3075): Penicillin-binding protein 2 [K05515; EC 3.4.16.4]
- LEPBI_I0971: Putative beta-lactamase II (Penicillinase; Cephalosporinase) [K17837; EC 3.5.2.6]
